Molybdopterin biosynthesis in Labrus bergylta

Class: Cofactor biosynthesis. Proteins placed by automatic annotation (unreviewed entries).

Member: molybdopterin synthase (EC 2.8.1.12). Genes: MOCS2 (A0A3Q3MZ62)
  2 [molybdopterin-synthase sulfur-carrier protein]-C-terminal-Gly-aminoethanethioate + cyclic pyranopterin phosphate + H2O = molybdopterin + 2 [molybdopterin-synthase sulfur-carrier protein]-C-terminal Gly-Gly + 2 H(+) [RHEA:26333]
Member: molybdopterin molybdotransferase (EC 2.10.1.1); molybdopterin adenylyltransferase (EC 2.7.7.75). Genes: ENSLBEG00000011164.1 (A0A3Q3F4G7), ENSLBEG00000024839.1 (A0A3Q3GHV5)
  adenylyl-molybdopterin + molybdate = Mo-molybdopterin + AMP + H(+) [RHEA:35047]
  molybdopterin + ATP + H(+) = adenylyl-molybdopterin + diphosphate [RHEA:31331]
Member: molybdopterin-synthase adenylyltransferase (EC 2.7.7.80); molybdopterin synthase sulfurtransferase (EC 2.8.1.11). Genes: MOCS3 (A0A3Q3M7J1)
  [molybdopterin-synthase sulfur-carrier protein]-C-terminal Gly-Gly + ATP + H(+) = [molybdopterin-synthase sulfur-carrier protein]-C-terminal Gly-Gly-AMP + diphosphate [RHEA:43616]
  [molybdopterin-synthase sulfur-carrier protein]-C-terminal Gly-Gly-AMP + S-sulfanyl-L-cysteinyl-[cysteine desulfurase] + AH2 = [molybdopterin-synthase sulfur-carrier protein]-C-terminal-Gly-aminoethanethioate + L-cysteinyl-[cysteine desulfurase] + A + AMP + 2 H(+) [RHEA:48612]
Member: cyclic pyranopterin monophosphate synthase (EC 4.6.1.17); GTP 3',8-cyclase (EC 4.1.99.22). Genes: ENSLBEG00000005572.1 (A0A3Q3EME3), ENSLBEG00000024056.1 (A0A3Q3GF87)
  (8S)-3',8-cyclo-7,8-dihydroguanosine 5'-triphosphate = cyclic pyranopterin phosphate + diphosphate [RHEA:49580]
  GTP + AH2 + S-adenosyl-L-methionine = (8S)-3',8-cyclo-7,8-dihydroguanosine 5'-triphosphate + 5'-deoxyadenosine + L-methionine + A + H(+) [RHEA:49576]
Other members. Genes: ENSLBEG00000001075.1 (A0A3Q3E217), MOCS2 (A0A3Q3G745)
